Longevity regulating pathway - multiple species - Myotis brandtii (Brandt's bat)
KEGG pathway myb04213
Organism: Myotis brandtii (Brandt's bat) (Eukaryotes > Animals > Mammals > Chiroptera)
The steps and any description are KEGG's general ones. This genome's genes are matched to them by orthology.
Class: Organismal Systems > Aging

Interactions and regulation (reference wiring, genes placed by orthology)
* Key: -> activation, -| inhibition, => induced expression, =| repressed expression, --- binding, -+- dissociation, ..> indirect effect, -/- lost interaction, ... state change.
* 102254396 [INS] -> INSR
* INSR -> IRS1/IRS2/IRS4
* IRS1/IRS2/IRS4 -> PIK3CA group (PIK3CA, PIK3CD, PIK3CB, PIK3R1, PIK3R2, PIK3R3)
* PIK3CA group -> Phosphatidylinositol-3,4,5-trisphosphate
* Phosphatidylinositol-3,4,5-trisphosphate -> AKT1/AKT2/AKT3
* AKT1/AKT2/AKT3 -> ADCY1 group (ADCY1, ADCY2, ADCY3, ADCY4, ADCY5, ADCY6, ADCY7, ADCY8, ADCY9)
* AKT1/AKT2/AKT3 -| FOXO1/FOXO3 (phosphorylation)
* AKT1/AKT2/AKT3 -> MTOR/RPTOR/AKT1S1 (phosphorylation)
* AKT1/AKT2/AKT3 -> PRKAA2 group (PRKAA2, PRKAA1, PRKAB1, PRKAB2, PRKAG1, PRKAG2, PRKAG3) (indirect effect)
* ADCY1 group -> 3',5'-Cyclic AMP
* 3',5'-Cyclic AMP -> PRKACB/PRKACA
* PRKACB/PRKACA -| FOXO1/FOXO3 (phosphorylation)
* FOXO1/FOXO3 => SOD2; CAT; ATG5
* PRKAA2 group -| MTOR/RPTOR/AKT1S1
* MTOR/RPTOR/AKT1S1 -> RPS6KB2/RPS6KB1 (phosphorylation)
* IGF1 -> IGF1R
* IGF1R -> HRAS/KRAS/NRAS
* HRAS/KRAS/NRAS -> PIK3CA group
* IGF1/102254396 [INS] -> IGF1R
* IGF1R -> IRS1; PIK3CA group
* IRS1 -> PIK3CA group
* AKT1/AKT2/AKT3 -| FOXO3 (phosphorylation)
* AKT1/AKT2/AKT3 -> MTOR/RPTOR (phosphorylation)
* FOXO3 => SOD2/SOD1; HSPA1A group (HSPA1A, HSPA1L, HSPA8, CRYAB)
* MTOR/RPTOR -> RPS6KB2/RPS6KB1 (phosphorylation)
* MTOR/RPTOR -| EIF4EBP2/102243441 [EIF4EBP2]
* EIF4EBP2/102243441 [EIF4EBP2] => SOD2/SOD1; HSPA1A group
* SIRT1 -> FOXO1/FOXO3
* PRKAA2 group -| MTOR/RPTOR
* HDAC1/HDAC2 -| SIRT1 (indirect effect)
* INSR -> IRS1; PIK3CA/PIK3CD/PIK3CB
* IRS1 -> PIK3CA/PIK3CD/PIK3CB
* PIK3CA/PIK3CD/PIK3CB -> Phosphatidylinositol-3,4,5-trisphosphate
* RPS6KB2/RPS6KB1 -| FOXA2
* FOXA2 => SOD2; CAT
* FOXO3 => SOD2; CAT
* SIRT1 -> FOXO3

Genes
* PIK3CA (102239669): phosphatidylinositol-4,5-bisphosphate 3-kinase catalytic subunit alpha [K00922; EC 2.7.1.153]
* PIK3CD (102252921): phosphatidylinositol-4,5-bisphosphate 3-kinase catalytic subunit delta [K00922; EC 2.7.1.153]
* PIK3CB (102260487): phosphatidylinositol-4,5-bisphosphate 3-kinase catalytic subunit beta [K00922; EC 2.7.1.153]
* PIK3R1 (102242302): phosphoinositide-3-kinase regulatory subunit 1 [K02649]
* PIK3R2 (102253405): phosphoinositide-3-kinase regulatory subunit 2 [K02649]
* PIK3R3 (102258430): phosphoinositide-3-kinase regulatory subunit 3 [K02649]
* HRAS (102263667): HRas proto-oncogene, GTPase [K02833]
* HSPA1A (102238827): heat shock protein family A (Hsp70) member 1A [K03283]
* HSPA1L (102239444): heat shock protein family A (Hsp70) member 1 like [K03283]
* HSPA8 (102256875): heat shock cognate 71 kDa protein [K03283]
* CLPB (102254103): ClpB homolog, mitochondrial AAA ATPase chaperonin [K03695]
* CAT (102248919): catalase [K03781; EC 1.11.1.6]
* PRKACB (102244919): protein kinase cAMP-activated catalytic subunit beta [K04345; EC 2.7.11.11]
* PRKACA (102252927): protein kinase cAMP-activated catalytic subunit alpha [K04345; EC 2.7.11.11]
* AKT1 (102251050): RAC-alpha serine/threonine-protein kinase [K04456; EC 2.7.11.1]
* AKT2 (102254191): AKT serine/threonine kinase 2 [K04456; EC 2.7.11.1]
* AKT3 (102254864): AKT serine/threonine kinase 3 [K04456; EC 2.7.11.1]
* 102254396: insulin [K04526]
* INSR (102252005): insulin receptor [K04527; EC 2.7.10.1]
* SOD2 (102258050): superoxide dismutase 2 [K04564; EC 1.15.1.1]
* SOD1 (102258487): superoxide dismutase 1 [K04565; EC 1.15.1.1]
* RPS6KB2 (102245108): ribosomal protein S6 kinase B2 [K04688; EC 2.7.11.1]
* RPS6KB1 (102253735): ribosomal protein S6 kinase B1 [K04688; EC 2.7.11.1]
* IGF1R (102253516): insulin like growth factor 1 receptor [K05087; EC 2.7.10.1]
* IGF1 (102252071): insulin like growth factor 1 [K05459]
* HDAC1 (102242800): histone deacetylase 1 [K06067; EC 3.5.1.98]
* HDAC2 (102243153): histone deacetylase 2 [K06067; EC 3.5.1.98]
* IRS2 (102249810): insulin receptor substrate 2 [K07187]
* PRKAA2 (102241697): protein kinase AMP-activated catalytic subunit alpha 2 [K07198; EC 2.7.11.31]
* PRKAA1 (102248668): protein kinase AMP-activated catalytic subunit alpha 1 [K07198; EC 2.7.11.31]
* PRKAB1 (102242848): 5'-AMP-activated protein kinase, regulatory beta subunit [K07199]
* PRKAB2 (102250933): 5'-AMP-activated protein kinase, regulatory beta subunit [K07199]
* PRKAG1 (102245261): 5'-AMP-activated protein kinase, regulatory gamma subunit [K07200]
* PRKAG2 (102250591): 5'-AMP-activated protein kinase, regulatory gamma subunit [K07200]
* PRKAG3 (102256066): 5'-AMP-activated protein kinase, regulatory gamma subunit [K07200]
* FOXO1 (102253962): forkhead box O1 [K07201]
* MTOR (102241670): mechanistic target of rapamycin [K07203; EC 2.7.11.1]
* RPTOR (102240594): regulatory associated protein of MTOR complex 1 [K07204]
* KRAS (102244940): KRAS proto-oncogene, GTPase [K07827]
* NRAS (102247606): neuroblastoma RAS viral oncogene homolog [K07828]
* FOXA2 (102262067): forkhead box A2 [K08035]
* ADCY1 (102257679): adenylate cyclase 1 [K08041; EC 4.6.1.1]
* ADCY2 (102260356): adenylate cyclase 2 [K08042; EC 4.6.1.1]
* ADCY3 (102261014): adenylate cyclase 3 [K08043; EC 4.6.1.1]
* ADCY4 (102247996): adenylate cyclase 4 [K08044; EC 4.6.1.1]
* ADCY5 (102257731): adenylate cyclase 5 [K08045; EC 4.6.1.1]
* ADCY6 (102248773): adenylate cyclase 6 [K08046; EC 4.6.1.1]
* ADCY7 (102253549): adenylate cyclase 7 [K08047; EC 4.6.1.1]
* ADCY8 (102249345): adenylate cyclase 8 [K08048; EC 4.6.1.1]
* ADCY9 (102248953): adenylate cyclase 9 [K08049; EC 4.6.1.1]
* ATG5 (102259790): autophagy related 5 [K08339]
* FOXO3 (102246728): forkhead box O3 [K09408]
* CRYAB (102255821): crystallin alpha B [K09542]
* SIRT1 (102240165): sirtuin 1 [K11411; EC 2.3.1.286]
* IRS1 (102247525): insulin receptor substrate 1 [K16172]
* AKT1S1 (102243802): AKT1 substrate 1 [K16184]
* IRS4 (102242347): insulin receptor substrate 4 [K17446]
* 102243441: eukaryotic translation initiation factor 4E-binding protein 2 [K18644]
* EIF4EBP2 (102247719): eukaryotic translation initiation factor 4E binding protein 2 [K18644]
